# Homologous recombination - Rhodothermus marinus DSM 4252
KEGG pathway rmr03440
Organism: Rhodothermus marinus DSM 4252 (Prokaryotes > Bacteria > Rhodothermota > Rhodothermus)
Derived from the reference map by orthology, which does not show that the pathway is active here.
Class: Genetic Information Processing > Replication and repair

## Genes
* Rmar_2564: single-stranded-DNA-specific exonuclease RecJ [K07462; EC 3.1.-.-]
* Rmar_0746: single-strand binding protein [K03111]
* Rmar_2847: hypothetical protein [K03111]
* Rmar_2750: DNA replication and repair protein RecF [K03629]
* Rmar_0406: DNA repair protein RecO [K03584]
* Rmar_2610: recombination protein RecR [K06187]
* Rmar_2179: recA protein [K03553]
* Rmar_1349: DNA polymerase I [K02335; EC 2.7.7.7]
* Rmar_2313: Holliday junction DNA helicase RuvA [K03550]
* Rmar_2652: Holliday junction DNA helicase RuvB [K03551; EC 5.6.2.4]
* Rmar_2400: crossover junction endodeoxyribonuclease RuvC [K01159; EC 3.1.21.10]
* Rmar_1090: putative transcriptional regulator [K03655; EC 5.6.2.4]
* Rmar_2142: ATP-dependent DNA helicase RecG [K03655; EC 5.6.2.4]
* Rmar_1917: DNA polymerase III, alpha subunit [K02337; EC 2.7.7.7]
* Rmar_0002: DNA polymerase III, beta subunit [K02338; EC 2.7.7.7]
* Rmar_2608: DNA polymerase III, subunits gamma and tau [K02343; EC 2.7.7.7]
* Rmar_2629: DNA polymerase III, delta subunit [K02340; EC 2.7.7.7]
* Rmar_2254: DNA polymerase III, delta prime subunit [K02341; EC 2.7.7.7]
* Rmar_1505: putative sensor with HAMP domain [K02342; EC 2.7.7.7]
* Rmar_1242: DNA polymerase III, epsilon subunit [K02342; EC 2.7.7.7]
* Rmar_0479: Exonuclease RNase T and DNA polymerase III [K02342; EC 2.7.7.7]
* Rmar_2052: primosomal protein N' [K04066; EC 5.6.2.4]
